Glutathione metabolism in Corynebacterium crudilactis

Class: Sulfur metabolism. Proteins placed by automatic annotation (unreviewed entries).

Member: glutathione gamma-glutamate hydrolase (EC 3.4.19.13); gamma-glutamyltransferase (EC 2.3.2.2). Genes: ccrud_04735 (A0A172QSD6)
  glutathione + H2O = L-cysteinylglycine + L-glutamate [RHEA:28807]
  an N-terminal (5-L-glutamyl)-[peptide] + an alpha-amino acid = 5-L-glutamyl amino acid + an N-terminal L-alpha-aminoacyl-[peptide] [RHEA:23904]
  an S-substituted glutathione + H2O = an S-substituted L-cysteinylglycine + L-glutamate [RHEA:59468]
